Organism: Oryza brachyantha
Source: MapMan bin assignment (PLAZA 5.0)

Genes assigned to this bin (2):
- OB07G24460
- OB10G21080

MapMan bin: Cytoskeleton organisation > microfilament network > myosin microfilament-based motor protein activities > class VIII myosin
Identifier: 20.2.4.2
Parent bin: Cytoskeleton organisation > microfilament network > myosin microfilament-based motor protein activities
